Organism: Mus musculus
Source: Rat Genome Database disease ontology annotations
Further genes annotated only to more specific terms: 2704
Evidence codes: ISO sequence orthology

Genes annotated directly (1):
- Fgf2 (fibroblast growth factor 2): ISO PMID:11478488

Disease: biliary tract disease
A hepatobiliary disease that is located in the biliary tract.
Identifier: DOID:9741
Synonyms: BILIARY TRACT ABNORMALITY; biliary tract diseases
Parent terms: is a hepatobiliary disease
Child terms with annotated genes: biliary tract benign neoplasm (2346); gallbladder disease (102); cholelithiasis (24); bile duct disease (2664); BILIARY, RENAL, NEUROLOGIC, AND SKELETAL SYNDROME (1)
